# Bostr.10058s0024 targets

Organism: Boechera stricta
Source: PlantRegMap
Method: promoter scan with the factor's binding motif, no further support

Genes with the motif in their promoter (682):
Bostr.13671s0299, Bostr.26833s0355, Bostr.25993s0586, Bostr.0556s0268, Bostr.25219s0434, Bostr.20129s0166, Bostr.13129s0390, Bostr.19424s0109, Bostr.22157s0135, Bostr.29514s0044, Bostr.0556s0135, Bostr.27895s0080, Bostr.0556s0585, Bostr.20903s0112, Bostr.0568s0173, Bostr.25993s0195, Bostr.5763s0028, Bostr.19424s0443, Bostr.13129s0284, Bostr.10199s0030, Bostr.7867s0278, Bostr.0556s0785, Bostr.9638s0063, Bostr.13129s0036, Bostr.0556s0407,
Bostr.13175s0063, Bostr.16335s0083, Bostr.3288s0040, Bostr.26959s0281, Bostr.10273s0148, Bostr.12302s0110, Bostr.25993s0017, Bostr.13671s0069, Bostr.6864s0107, Bostr.29223s0193, Bostr.26833s0882, Bostr.12302s0144, Bostr.29827s0104, Bostr.25993s0466, Bostr.0568s0241, Bostr.20055s0058, Bostr.2199s0044, Bostr.10199s0060, Bostr.7365s0014, Bostr.30275s0107, Bostr.10199s0129, Bostr.24513s0050, Bostr.19424s0769, Bostr.20968s0002, Bostr.13671s0227,
Bostr.29223s0116, Bostr.26833s0483, Bostr.0556s0445, Bostr.6251s0160, Bostr.15697s0303, Bostr.10689s0009, Bostr.7200s0161, Bostr.19424s0923, Bostr.26833s0398, Bostr.0124s0178, Bostr.29246s0020, Bostr.6864s0286, Bostr.0556s0052, Bostr.20903s0004, Bostr.6251s0005, Bostr.2021s0044, Bostr.3148s0028, Bostr.25542s0136, Bostr.7128s0422, Bostr.2570s0141, Bostr.19424s0831, Bostr.9345s0009, Bostr.0556s0685, Bostr.5022s0045, Bostr.30057s0059,
Bostr.7867s0678, Bostr.5325s0132, Bostr.25463s0300, Bostr.13158s0099, Bostr.7867s0618, Bostr.17584s0008, Bostr.25993s0038, Bostr.12659s0188, Bostr.19424s0173, Bostr.3640s0146, Bostr.20129s0224, Bostr.28625s0195, Bostr.12659s0249, Bostr.29223s0167, Bostr.25993s0154, Bostr.18351s0370, Bostr.7867s0545, Bostr.2021s0072, Bostr.15697s0277, Bostr.7128s0617, Bostr.7867s0899, Bostr.30275s0002, Bostr.0556s0604, Bostr.28625s0222, Bostr.26833s0832,
Bostr.0568s0362, Bostr.29827s0091, Bostr.7903s0122, Bostr.1460s0036, Bostr.6864s0258, Bostr.26833s0354, Bostr.13671s0077, Bostr.20903s0093, Bostr.19424s0078, Bostr.7867s0380, Bostr.0597s0130, Bostr.26833s0295, Bostr.19424s0345, Bostr.2128s0031, Bostr.0597s0103, Bostr.13083s0010, Bostr.2618s0041, Bostr.19424s0808, Bostr.7867s1487, Bostr.7200s0057, Bostr.18473s0184, Bostr.7128s0463, Bostr.15697s0014, Bostr.2983s0086, Bostr.13671s0169,
Bostr.19424s0617, Bostr.25219s0046, Bostr.7867s0346, Bostr.7867s1071, Bostr.23794s0257, Bostr.2570s0162, Bostr.7867s0554, Bostr.29827s0043, Bostr.23794s0001, Bostr.22252s0232, Bostr.5763s0038, Bostr.12722s0027, Bostr.2902s0285, Bostr.19424s0284, Bostr.22252s0356, Bostr.20903s0102, Bostr.2902s0109, Bostr.7867s0613, Bostr.25542s0098, Bostr.30275s0212, Bostr.20129s0079, Bostr.7128s0698, Bostr.30275s0213, Bostr.7128s0331, Bostr.7867s0672,
Bostr.25993s0429, Bostr.25219s0241, Bostr.29514s0034, Bostr.25463s0402, Bostr.15374s0004, Bostr.13158s0026, Bostr.0124s0171, Bostr.3640s0035, Bostr.3148s0011, Bostr.3148s0029, Bostr.7128s0618, Bostr.2902s0313, Bostr.27991s0009, Bostr.1040s0086, Bostr.23794s0374, Bostr.2570s0093, Bostr.0556s0142, Bostr.30057s0001, Bostr.29505s0028, Bostr.13129s0115, Bostr.15697s0084, Bostr.2021s0123, Bostr.13671s0481, Bostr.0556s0138, Bostr.3148s0174,
Bostr.25463s0278, Bostr.18351s0096, Bostr.29514s0013, Bostr.10058s0014, Bostr.10273s0468, Bostr.12722s0007, Bostr.19424s0266, Bostr.12659s0120, Bostr.26833s0542, Bostr.9638s0001, Bostr.15697s0001, Bostr.18473s0302, Bostr.7867s1446, Bostr.15697s0257, Bostr.29827s0221, Bostr.18351s0118, Bostr.2199s0017, Bostr.29044s0030, Bostr.15697s0452, Bostr.25993s0551, Bostr.22252s0296, Bostr.26675s0447, Bostr.28625s0003, Bostr.10040s0191, Bostr.18351s0350,
Bostr.0556s0111, Bostr.26833s0080, Bostr.30275s0413, Bostr.0556s0769, Bostr.26675s0416, Bostr.13404s0018, Bostr.22252s0355, Bostr.16335s0052, Bostr.3148s0019, Bostr.26833s0323, Bostr.26527s0187, Bostr.23794s0468, Bostr.25993s0232, Bostr.3640s0091, Bostr.7128s0609, Bostr.7128s0465, Bostr.2902s0262, Bostr.5763s0060, Bostr.7867s0835, Bostr.10040s0224, Bostr.2902s0183, Bostr.21132s0007, Bostr.11793s0009, Bostr.2902s0072, Bostr.3288s0163,
Bostr.11793s0112, Bostr.3288s0150, Bostr.22157s0140, Bostr.10199s0022, Bostr.19424s0253, Bostr.9638s0008, Bostr.7128s0338, Bostr.24513s0151, Bostr.23794s0756, Bostr.28625s0290, Bostr.20129s0515, Bostr.23794s0007, Bostr.7128s0003, Bostr.0597s0126, Bostr.12468s0002, Bostr.3359s0009, Bostr.21132s0005, Bostr.23794s0520, Bostr.10689s0022, Bostr.23794s0115, Bostr.23794s0158, Bostr.26833s0591, Bostr.14547s0031, Bostr.7867s0930, Bostr.10040s0154,
Bostr.15697s0278, Bostr.0556s0756, Bostr.5342s0004, Bostr.13083s0060, Bostr.10040s0253, Bostr.13671s0400, Bostr.10199s0099, Bostr.18473s0021, Bostr.10064s0042, Bostr.10040s0153, Bostr.0697s0073, Bostr.15697s0327, Bostr.25219s0113, Bostr.10040s0018, Bostr.26833s0331, Bostr.23794s0078, Bostr.26527s0416, Bostr.26675s0400, Bostr.23794s0336, Bostr.25993s0385, Bostr.7867s0091, Bostr.2902s0207, Bostr.10040s0041, Bostr.2021s0118, Bostr.25542s0155,
Bostr.15774s0051, Bostr.25219s0569, Bostr.28625s0229, Bostr.0124s0192, Bostr.29827s0294, Bostr.2021s0043, Bostr.13208s0005, Bostr.0556s0629, Bostr.19424s0383, Bostr.7867s0403, Bostr.7128s0343, Bostr.2902s0347, Bostr.26959s0326, Bostr.25993s0186, Bostr.15654s0003, Bostr.15697s0459, Bostr.8819s0028, Bostr.15697s0338, Bostr.13129s0279, Bostr.26833s0868, Bostr.15774s0063, Bostr.10689s0137, Bostr.19424s0908, Bostr.26833s0926, Bostr.7128s0196,
Bostr.23794s0545, Bostr.25542s0067, Bostr.0556s0574, Bostr.7128s0059, Bostr.9638s0103, Bostr.7200s0017, Bostr.12659s0049, Bostr.0556s0424, Bostr.22157s0106, Bostr.25219s0348, Bostr.10273s0214, Bostr.8111s0001, Bostr.10040s0161, Bostr.27991s0125, Bostr.3288s0140, Bostr.11793s0104, Bostr.0568s0295, Bostr.25219s0442, Bostr.2570s0051, Bostr.19424s0059, Bostr.7867s0770, Bostr.26527s0223, Bostr.3877s0049, Bostr.8819s0063, Bostr.10040s0228,
Bostr.0568s0108, Bostr.9081s0001, Bostr.8819s0001, Bostr.26833s0927, Bostr.19046s0098, Bostr.0556s0621, Bostr.25993s0358, Bostr.6251s0107, Bostr.30057s0031, Bostr.26959s0319, Bostr.13083s0040, Bostr.26527s0092, Bostr.18473s0259, Bostr.2902s0284, Bostr.20505s0122, Bostr.25463s0042, Bostr.12302s0037, Bostr.25463s0017, Bostr.13158s0211, Bostr.25993s0005, Bostr.7867s0764, Bostr.23794s0776, Bostr.24513s0144, Bostr.25463s0228, Bostr.26675s0367,
Bostr.13129s0096, Bostr.18351s0410, Bostr.29044s0071, Bostr.20129s0084, Bostr.0556s0385, Bostr.26326s0147, Bostr.0556s0666, Bostr.13175s0106, Bostr.0568s0501, Bostr.3640s0073, Bostr.25463s0332, Bostr.13158s0258, Bostr.27991s0096, Bostr.30057s0103, Bostr.0556s0147, Bostr.19424s0442, Bostr.0556s0600, Bostr.22252s0216, Bostr.0556s0247, Bostr.26959s0273, Bostr.7365s0012, Bostr.26527s0362, Bostr.26833s0386, Bostr.20505s0123, Bostr.1460s0157,
Bostr.6251s0031, Bostr.28625s0051, Bostr.13129s0477, Bostr.0556s0103, Bostr.28625s0057, Bostr.29827s0184, Bostr.22495s0001, Bostr.15697s0094, Bostr.7867s1268, Bostr.13671s0482, Bostr.18351s0381, Bostr.13671s0062, Bostr.7867s0085, Bostr.2021s0125, Bostr.25542s0001, Bostr.25993s0602, Bostr.15697s0292, Bostr.19424s0592, Bostr.6864s0292, Bostr.25375s0022, Bostr.26326s0015, Bostr.5763s0037, Bostr.13083s0053, Bostr.13129s0248, Bostr.12659s0162,
Bostr.0124s0084, Bostr.0556s0381, Bostr.26675s0180, Bostr.23794s0637, Bostr.19424s0618, Bostr.8819s0084, Bostr.26527s0005, Bostr.16335s0014, Bostr.3640s0041, Bostr.26326s0163, Bostr.29827s0120, Bostr.19424s0308, Bostr.27895s0068, Bostr.27991s0077, Bostr.10273s0208, Bostr.26833s0633, Bostr.20903s0100, Bostr.26959s0402, Bostr.19424s1001, Bostr.10064s0060, Bostr.0697s0079, Bostr.20129s0334, Bostr.10064s0078, Bostr.3148s0261, Bostr.12659s0072,
Bostr.27991s0054, Bostr.3148s0192, Bostr.7128s0043, Bostr.26527s0067, Bostr.6864s0128, Bostr.29223s0129, Bostr.25849s0004, Bostr.25542s0110, Bostr.20129s0283, Bostr.6251s0103, Bostr.26675s0415, Bostr.26527s0066, Bostr.25463s0390, Bostr.2983s0107, Bostr.15774s0330, Bostr.24399s0038, Bostr.7542s0001, Bostr.13671s0401, Bostr.14419s0003, Bostr.30057s0107, Bostr.15697s0349, Bostr.19424s0155, Bostr.7867s0839, Bostr.0556s0209, Bostr.25542s0058,
Bostr.15697s0145, Bostr.25494s0046, Bostr.19424s0922, Bostr.8819s0154, Bostr.6758s0072, Bostr.29827s0056, Bostr.10040s0062, Bostr.23794s0486, Bostr.19424s0501, Bostr.26833s0461, Bostr.29268s0014, Bostr.19424s0722, Bostr.26833s0303, Bostr.5325s0131, Bostr.3288s0013, Bostr.26833s0625, Bostr.27895s0090, Bostr.3877s0040, Bostr.26959s0093, Bostr.0568s0425, Bostr.23954s0002, Bostr.25993s0534, Bostr.25463s0370, Bostr.0124s0055, Bostr.22157s0179,
Bostr.20505s0051, Bostr.26833s0302, Bostr.0568s0462, Bostr.13671s0228, Bostr.13083s0063, Bostr.18351s0050, Bostr.18351s0004, Bostr.22252s0164, Bostr.18351s0129, Bostr.5325s0133, Bostr.10199s0019, Bostr.24399s0015, Bostr.20910s0001, Bostr.0556s0054, Bostr.25463s0050, Bostr.13129s0030, Bostr.3148s0121, Bostr.7200s0107, Bostr.16335s0060, Bostr.24898s0001, Bostr.7867s0145, Bostr.0556s0667, Bostr.26959s0388, Bostr.20903s0194, Bostr.7128s0079,
Bostr.18351s0404, Bostr.7867s0837, Bostr.22252s0180, Bostr.24513s0067, Bostr.26959s0171, Bostr.1460s0210, Bostr.7903s0035, Bostr.13671s0409, Bostr.18473s0241, Bostr.13083s0041, Bostr.29964s0001, Bostr.25219s0054, Bostr.24399s0071, Bostr.10689s0080, Bostr.13671s0054, Bostr.25542s0085, Bostr.15697s0309, Bostr.19424s0721, Bostr.29223s0010, Bostr.25375s0045, Bostr.7128s0574, Bostr.28625s0283, Bostr.3148s0100, Bostr.23794s0451, Bostr.2902s0204,
Bostr.30275s0267, Bostr.13671s0363, Bostr.18473s0233, Bostr.26833s0498, Bostr.26833s0925, Bostr.0124s0056, Bostr.13129s0339, Bostr.6864s0185, Bostr.18473s0075, Bostr.13671s0348, Bostr.13175s0103, Bostr.18473s0202, Bostr.22157s0067, Bostr.14547s0026, Bostr.12659s0159, Bostr.19424s0827, Bostr.11793s0102, Bostr.26675s0331, Bostr.25993s0390, Bostr.26675s0262, Bostr.19424s0642, Bostr.2128s0026, Bostr.26527s0259, Bostr.23794s0585, Bostr.7867s1630,
Bostr.6773s0009, Bostr.26833s0818, Bostr.1460s0213, Bostr.7128s0461, Bostr.2902s0039, Bostr.22157s0027, Bostr.13129s0243, Bostr.7867s0351, Bostr.3288s0148, Bostr.15697s0457, Bostr.24513s0008, Bostr.7867s1285, Bostr.26833s0970, Bostr.0568s0561, Bostr.29044s0063, Bostr.8819s0019, Bostr.10273s0169, Bostr.15774s0216, Bostr.8169s0056, Bostr.23794s0088, Bostr.6864s0106, Bostr.0556s0509, Bostr.25494s0017, Bostr.13208s0052, Bostr.26959s0282,
Bostr.7867s0679, Bostr.25463s0141, Bostr.10273s0287, Bostr.7867s1007, Bostr.26527s0166, Bostr.15697s0173, Bostr.7128s0429, Bostr.10199s0162, Bostr.25375s0038, Bostr.9638s0022, Bostr.7903s0011, Bostr.7867s0051, Bostr.15654s0099, Bostr.3148s0267, Bostr.10040s0335, Bostr.7305s0018, Bostr.2902s0286, Bostr.13158s0141, Bostr.18351s0011, Bostr.10199s0126, Bostr.25993s0380, Bostr.24513s0086, Bostr.7128s0095, Bostr.23794s0224, Bostr.15697s0252,
Bostr.19424s0896, Bostr.13158s0274, Bostr.12659s0082, Bostr.14419s0039, Bostr.27895s0026, Bostr.26833s0042, Bostr.13404s0077, Bostr.9345s0032, Bostr.19424s0320, Bostr.15774s0341, Bostr.12302s0151, Bostr.26326s0075, Bostr.25993s0334, Bostr.10064s0073, Bostr.2128s0112, Bostr.0124s0008, Bostr.19424s0664, Bostr.22252s0350, Bostr.18351s0157, Bostr.3288s0172, Bostr.20903s0160, Bostr.15697s0046, Bostr.11793s0008, Bostr.6758s0069, Bostr.25219s0279,
Bostr.20910s0011, Bostr.22157s0005, Bostr.15697s0333, Bostr.8819s0175, Bostr.7867s0836, Bostr.25993s0329, Bostr.19424s0495, Bostr.15697s0253, Bostr.19766s0002, Bostr.2983s0190, Bostr.1460s0107, Bostr.9638s0105, Bostr.26527s0061, Bostr.18473s0263, Bostr.28625s0271, Bostr.27895s0143, Bostr.29827s0295, Bostr.22685s0005, Bostr.2902s0378, Bostr.13671s0092, Bostr.26326s0004, Bostr.24513s0220, Bostr.17775s0019, Bostr.20129s0531, Bostr.26959s0006,
Bostr.10689s0004, Bostr.7903s0018, Bostr.7128s0241, Bostr.13158s0360, Bostr.23794s0220, Bostr.7128s0479, Bostr.20910s0003, Bostr.11774s0003, Bostr.29827s0119, Bostr.18351s0351, Bostr.26675s0341, Bostr.22157s0041, Bostr.23794s0508, Bostr.20129s0214, Bostr.0568s0053, Bostr.20129s0063, Bostr.19424s1089, Bostr.30275s0467, Bostr.7305s0076, Bostr.20129s0083, Bostr.18473s0002, Bostr.18351s0256, Bostr.26833s0195, Bostr.2902s0074, Bostr.22252s0138,
Bostr.28625s0211, Bostr.0556s0464, Bostr.23794s0699, Bostr.18351s0130, Bostr.7867s0262, Bostr.19424s0167, Bostr.2570s0069
